EMBL GEMs Rhodococcus defluvii Ca11: Pentose phosphate pathway
Organism: Rhodococcus defluvii Ca11
8 reactions and 9 genes.
The model file names no subsystems; reactions are grouped by the subsystem or pathway that their identifiers have in BiGG, VMH, KEGG or MetaCyc, so a group may be only a fragment of its pathway.

- D-Glucose 6-phosphate + NADP+ ⇌ 6-phospho-D-glucono-1,5-lactone + H+ + NADPH in the cytosol. Glucose 6-phosphate dehydrogenase (EC 1.1.1.49), encoded by WP_031937499.1.
- 6-phospho-D-glucono-1,5-lactone + H2O → 6-Phospho-D-gluconate + H+ in the cytosol. 6-phosphogluconolactonase (EC 3.1.1.31), encoded by WP_031937501.1.
- 6-Phospho-D-gluconate + NADP+ → CO2 + NADPH + D-Ribulose 5-phosphate in the cytosol. Phosphogluconate dehydrogenase (EC 1.1.1.44), encoded by WP_031936676.1.
- D-Ribulose 5-phosphate ⇌ D-Xylulose 5-phosphate in the cytosol. Ribulose 5-phosphate 3-epimerase (EC 5.1.3.1), encoded by WP_031937520.1.
- Alpha-D-Ribose 5-phosphate + D-Xylulose 5-phosphate ⇌ Glyceraldehyde 3-phosphate + Sedoheptulose 7-phosphate in the cytosol. Transketolase (EC 2.2.1.1), encoded by WP_031937497.1 or (WP_051918722.1 and WP_081880674.1).
- Glyceraldehyde 3-phosphate + Sedoheptulose 7-phosphate ⇌ D-Erythrose 4-phosphate + D-Fructose 6-phosphate in the cytosol. Transaldolase (EC 2.2.1.2), encoded by WP_031937498.1.
- D-Erythrose 4-phosphate + D-Xylulose 5-phosphate ⇌ D-Fructose 6-phosphate + Glyceraldehyde 3-phosphate in the cytosol. Transketolase (EC 2.2.1.1), encoded by WP_031937497.1 or (WP_051918722.1 and WP_081880674.1).
- Alpha-D-Ribose 5-phosphate ⇌ D-Ribulose 5-phosphate in the cytosol. Ribose-5-phosphate isomerase (EC 5.3.1.6), encoded by WP_031936551.1.